# Cellular respiration > oxidative phosphorylation > ATP synthase complex > peripheral MF1 subcomplex > subunit gamma

Organism: Selaginella moellendorffii
Source: MapMan bin assignment (PLAZA 5.0)

Genes assigned to this bin (1):
- SMO367G0098

Identifier: 2.4.6.2.3
Parent bin: Cellular respiration > oxidative phosphorylation > ATP synthase complex > peripheral MF1 subcomplex
